Lanosterol biosynthesis in Zosterops hypoxanthus

Class: Terpene metabolism. Proteins placed by automatic annotation (unreviewed entries).

Sub-pathway: lanosterol from farnesyl diphosphate
Step 1 of 3: squalene synthase (EC 2.5.1.21). Genes: Fdft1 (ZOSHYP_R08299, A0A7L2K7B0)
  2 (2E,6E)-farnesyl diphosphate + NADPH + H(+) = squalene + 2 diphosphate + NADP(+) [RHEA:32295]
  2 (2E,6E)-farnesyl diphosphate + NADH + H(+) = squalene + 2 diphosphate + NAD(+) [RHEA:32299]
  2 (2E,6E)-farnesyl diphosphate = presqualene diphosphate + diphosphate [RHEA:22672]
  presqualene diphosphate + NADH + H(+) = squalene + diphosphate + NAD(+) [RHEA:22228]
  presqualene diphosphate + NADPH + H(+) = squalene + diphosphate + NADP(+) [RHEA:22232]
Step 2 of 3: squalene monooxygenase (EC 1.14.14.17). Genes: Sqle (ZOSHYP_R12408, A0A7L2KF54)
  squalene + reduced [NADPH--hemoprotein reductase] + O2 = (S)-2,3-epoxysqualene + oxidized [NADPH--hemoprotein reductase] + H2O + H(+) [RHEA:25282]
